# Integrated stress response (ISR) signaling pathway - Sulfurisphaera tokodaii
KEGG pathway sto04156
Organism: Sulfurisphaera tokodaii (Prokaryotes > Archaea > Thermoproteota > Sulfurisphaera)
Derived from the reference map by orthology, which does not show that the pathway is active here.
Class: Cellular Processes > Cell growth and death

## Genes
* aif2a (STK_09410): translation initiation factor 2 alpha subunit [K03237]
* aif2b (STK_05160): translation initiation factor 2 beta subunit [K03238]
* aif2g (STK_03810): translation initiation factor 2 gamma subunit [K03242]
* STK_t0080: tRNA-Met [K14230]
* STK_t0150: tRNA-Met [K14230]
* STK_t0340: tRNA-Met [K14230]
* STK_03210: rosettasome beta subunit [K04077; EC 5.6.1.7]
* STK_08200: rosettasome gamma subunit [K04077; EC 5.6.1.7]
* STK_12530: rosettasome alpha subunit [K04077; EC 5.6.1.7]
